Entner-Doudoroff pathway in Shimia haliotis

Class: Carbohydrate metabolism. Proteins placed by automatic annotation (unreviewed entries).

Member: phosphogluconate dehydratase (EC 4.2.1.12). Genes: edd (SAMN04488036_11090, A0A1I4H1A6)
  6-phospho-D-gluconate = 2-dehydro-3-deoxy-6-phospho-D-gluconate + H2O [RHEA:17277]
